# Mucin type O-glycan biosynthesis - Chrysoperla carnea
KEGG pathway ccrn00512
Organism: Chrysoperla carnea (Eukaryotes > Animals > Insects > other Insecta)
Genes are placed on KEGG's reference pathway by orthology. The organism may not use every step.
Class: Metabolism > Glycan biosynthesis and metabolism

O-glycans are a class of glycans that modify serine or threonine residues of proteins. Biosynthesis of O-glycans starts from the transfer of N-acetylgalactosamine (GalNAc) to serine or threonine. The first GalNAc may be extended with sugars including galactose, N-acetylglucosamine, fucose, or sialic acid, but not mannose, glucose, or xylose. Depending on the sugars added, there are four common O-glycan core structures, cores 1 through 4, and an additional four, cores 5 though 8. Mucins are highly O-glycosylated glycoproteins ubiquitous in mucous secretions on cell surfaces and in body fluids. Mucin O-glycans can be branched, and many sugars or groups of sugars are antigenic. Important modifications of mucin O-glycans include O-acetylation of sialic acid and O-sulfation of galactose and N-acetylglucosamine.

Reactions:
[Protein]-L-serine + UDP-N-acetyl-D-galactosamine => Tn antigen. UDP-N-acetyl-D-galactosamine + [Protein]-L-serine <=> UDP + Tn antigen (R05907, EC 2.4.1.41). Catalysed by polypeptide N-acetylgalactosaminyltransferase: Pgant6 (123291859), 123292877, 123294187, Pgant9 (123294188), Pgant2 (123295325), Pgant7 (123295462), 123299742, 123300076, 123301172, Pgant5 (123301849), 123302695.
Tn antigen => Thomsen-Friedenreich antigen. UDP-D-galactose + Tn antigen <=> UDP + Thomsen-Friedenreich antigen (R05908, EC 2.4.1.122). Catalysed by glycoprotein-N-acetylgalactosamine 3-beta-galactosyltransferase: 123291485; C1GALT1-specific chaperone 1: 123294727.
